MapMan bin: Multi-process regulation > phosphatidylinositol and inositol phosphate system > degradation > 5-phosphatase activities > type-IV inositol-polyphosphate 5-phosphatase
Species: Zea mays
Database: MapMan bin assignment (MapMan store resource 537)
Identifier: 27.6.2.3.3
Parent bin: Multi-process regulation > phosphatidylinositol and inositol phosphate system > degradation > 5-phosphatase activities

Genes assigned to this bin (1):
- LOC100279724 (uncharacterized LOC100279724)
